EMBL GEMs Actinoalloteichus hymeniacidonis HPA177 T DSM 45092 T, a genome-scale metabolic model of Actinoalloteichus hymeniacidonis HPA177 T DSM 45092 T: subsystems with one or two reactions
The model file names no subsystems; reactions are grouped by the subsystem or pathway that their identifiers have in BiGG, VMH, KEGG or MetaCyc, so a group may be only a fragment of its pathway.

1. Dehydrogluconokinase, EC 2.7.1.13
   ATP + 2 H+ + 2-Dehydro-D-gluconate => ADP + 6-Phospho-2-dehydro-D-gluconate  (cytosol)
   Genes: WP_069849022.1
2. Phosphogluconate 2 dehydrogenase, EC 1.1.1.43
   NADPH + 6-Phospho-2-dehydro-D-gluconate <=> 6-Phospho-D-gluconate + 2 H+ + NADP+  (cytosol)
   Genes: WP_069853920.1
Subsystem: Glycolysis

1. 3 Hydroxyacyl ACPCoA Transacylase
   (R)-3-Hydroxytetradecanoyl-[acyl-carrier protein] + CoA <=> Acyl carrier protein + (R)-3-hydroxytetradecanoyl-coa  (cytosol)
2. 3R  3 Hydroxyacyl CoANADP oxidoreductase, EC 1.1.1.36
   3-Oxotetradecanoyl-CoA + H+ + NADPH <=> NADP+ + (R)-3-hydroxytetradecanoyl-coa  (cytosol)
   Genes: WP_069849062.1
Subsystem: PHAs Metabolism

1. HPA permease
   H+ [periplasm] + 3 Hydroxyphenylacetic acid [periplasm] => H+ [cytosol] + 3 Hydroxyphenylacetic acid [cytosol]
   Genes: WP_069848718.1 or WP_084643660.1
2. HPA monooxygenase, EC 1.14.14.9
   H+ + NADH + O2 + 3 Hydroxyphenylacetic acid => H2O + NAD+ + 3-4-Dihydroxyphenylacetate  (cytosol)
Subsystem: Aromatic Acid Breakdown

1. 3-oxoadipyl-CoA thiolase, EC 2.3.1.174
   CoA + 3-Oxoadipyl-CoA => Acetyl-CoA + Succinyl-CoA  (cytosol)
   Genes: WP_069849063.1
Subsystem: Benzoate degradation

1. Phosphoacetylglucosamine mutase, EC 5.4.2.3
   N-Acetyl-D-glucosamine 6-phosphate <=> N-Acetyl-D-glucosamine 1-phosphate  (cytosol)
   Genes: WP_069852514.1
Subsystem: Aminosugars metabolism

1. Acetyl-CoA synthase (propionate), EC 6.2.1.17
   ATP + CoA + Propionate (n-C3:0) => AMP + Propanoyl-CoA + Diphosphate  (cytosol)
   Genes: WP_069845966.1 or WP_084642352.1
2. Propionyl-CoA carboxylase, EC 6.4.1.3
   ATP + Bicarbonate + Propanoyl-CoA => ADP + H+ + (S)-Methylmalonyl-CoA + Phosphate  (cytosol)
   Genes: WP_084643392.1 or (WP_069850803.1 and WP_069851920.1)
Subsystem: Propanoate metabolism

1. Adenosine kinase
   Adenosine + GTP => AMP + GDP + H+  (cytosol)
   Genes: WP_069851628.1
2. Adenosine kinase
   Adenosine + DGTP => AMP + DGDP + H+  (cytosol)
   Genes: WP_069851628.1
Subsystem: Purine synthesis

1. 4 amino 5 hydroxymethyl 2 methylpyrimidine synthetase
   5-amino-1-(5-phospho-D-ribosyl)imidazole + 2 H+ => 4-Amino-5-hydroxymethyl-2-methylpyrimidine + Glycolaldehyde + Phosphate  (cytosol)
   Genes: WP_084642423.1
Subsystem: Thiamine metabolism

1. Phosphoribosylaminoimidazole carboxylase, EC 4.1.1.21
   5-amino-1-(5-phospho-D-ribosyl)imidazole + CO2 <=> 5-amino-1-(5-phospho-D-ribosyl)imidazole-4-carboxylate + H+  (cytosol)
   Genes: (WP_069852061.1 and WP_069854065.1) or (WP_069852107.1 and WP_069854065.1)
Subsystem: IMP Biosynthesis

1. S-adenosylmethione:2-demthylmenaquinone methyltransferase (menaquinone 8)
   2-Demethylmenaquinone 8 + S-Adenosyl-L-methionine + H+ => S-Adenosyl-L-homocysteine + Menaquinol 8  (cytosol)
   Genes: WP_069846292.1
Subsystem: Ubiquinone Biosynthesis

1. Betaine-aldehyde dehydrogenase, EC 1.2.1.8
   Betaine aldehyde + H2O + NADP+ => Glycine betaine + 2 H+ + NADPH  (cytosol)
   Genes: WP_069847051.1 or WP_084643780.1
Subsystem: Alternate Carbon and Nitrogen source, Amines and Polyamines Metabolism

1. Beta-glucosidase, EC 3.2.1.74
   H2O + Cellobiose => 2 D-Glucose  (cytosol)
   Genes: WP_069850696.1 or WP_084643065.1
2. Alpha glucosidase, EC 3.2.1.20
   H2O + Maltose => 2 D-Glucose  (cytosol)
   Genes: WP_084642701.1
Subsystem: Starch and sucrose metabolism

1. Choline dehydrogenase, EC 1.1.1.1
   Choline + NAD+ => Betaine aldehyde + H+ + NADH  (cytosol)
   Genes: WP_069847053.1
2. D amino acid oxidase, EC 1.4.3.3
   D-Alanine + H2O + O2 => Hydrogen peroxide + Ammonium + Pyruvate  (cytosol)
   Genes: WP_069849660.1
Subsystem: Other Amino Acid Metabolism

1. DCTP deaminase, EC 3.5.4.13
   CTP + H+ + H2O => Ammonium + UTP  (cytosol)
   Genes: WP_069852950.1
Subsystem: Pyrimidine metabolism

1. Dihydrodipicolinate reductase (NADH) reversible, EC 1.3.1.26
   2,3-Dihydrodipicolinate + H+ + NADH <=> NAD+ + 2,3,4,5-Tetrahydrodipicolinate  (cytosol)
   Genes: WP_084643079.1
Subsystem: Lysine biosynthesis

1. Dihydroneopterin aldolase
   Dihydroneopterin => Glycolaldehyde + 2 Amino 4 hydroxy 6 hydroxymethyl 7 8 dihydropteridine  (cytosol)
Subsystem: Folate biosynthesis

1. DHORD3, EC 1.3.3.1
   (S)-Dihydroorotate + Menaquinone 6 <=> Orotate + Menaquinol 6  (cytosol)
   Genes: WP_069852655.1
Subsystem: UTP/CTP de novo Synthesis

1. GTP cyclohydrolase II
   GTP + 3 H2O => Formate + 2 H+ + Diphosphate + 2 5 Diamino 6 hydroxy 4 5 phosphoribosylamino pyrimidine  (cytosol)
   Genes: WP_069848776.1
2. Diaminohydroxyphosphoribosylaminopyrimidine deaminase
   H+ + H2O + 2 5 Diamino 6 hydroxy 4 5 phosphoribosylamino pyrimidine => 5-Amino-6-(5'-phosphoribosylamino)uracil + Ammonium  (cytosol)
   Genes: WP_069849216.1
Subsystem: Riboflavin metabolism

1. Endoglucanase (beta-1,4 glc) (extracellular)
   124 H2O + Celluose (n=500 repeating units, beta-1,4 glc) => 125 Cellulose (n=4 repeating units)  (extracellular space)
   Genes: WP_069853752.1
Subsystem: Cellulose Metabolism

1. Fatty acid biosynthesis (n-C20:0)
   3 H+ + Malonyl-[acyl-carrier protein] + 2 NADPH + Octadecanoyl-ACP (n-C18:0ACP) => Acyl carrier protein + CO2 + H2O + 2 NADP+ + Eicosanoyl-ACP (n-C20:0)  (cytosol)
Subsystem: Fatty acid synthesis

1. Formate dehydrogenase, EC 1.2.1.2
   Formate + NAD+ => CO2 + NADH  (cytosol)
   Genes: WP_069853413.1 and WP_084642709.1
Subsystem: Methane metabolism

1. Ferredoxin---NADP+ reductase, EC 1.18.1.2
   H+ + NADP+ + 2 Reduced ferredoxin <=> NADPH + 2 Oxidized ferredoxin  (cytosol)
2. Mehler reaction, EC 1.6.3.2
   H+ + NADPH + 0.5 O2 => H2O + NADP+  (cytosol)
   Genes: WP_069853904.1
Subsystem: Photosynthesis

1. FRDO, EC 1.18.1.2
   NADP+ + Reduced ferredoxin <=> H+ + NADPH + Oxidized ferredoxin  (cytosol)
   Genes: WP_069846310.1 and WP_069846312.1
2. NADPHQR
   H+ + NADPH + Menaquinone 6 => NADP+ + Menaquinol 6  (cytosol)
   Genes: WP_069849511.1
Subsystem: Respiratory chain

1. Glycine cleavage complex, EC 2.1.2.10
   5,6,7,8-Tetrahydrofolate + S Aminomethyldihydrolipoylprotein => 5,10-Methylenetetrahydrofolate + Ammonium + Dihydrolipolprotein  (cytosol)
   Genes: WP_069847111.1 or WP_069851646.1 or WP_084643578.1
Subsystem: One carbon pool by folate

1. Glyoxalase I; Ni-dependent, EC 4.4.1.5
   (R)-S-Lactoylglutathione <=> Reduced glutathione + Methylglyoxal  (cytosol)
   Genes: WP_069849383.1
Subsystem: Calvin cycle/Pentose phosphate pathway

1. Hydroxymethylglutaryl-CoA lyase, EC 4.1.3.4
   Hydroxymethylglutaryl CoA => Acetoacetate + Acetyl-CoA  (cytosol)
   Genes: WP_069852133.1
Subsystem: Terpenoid backbone biosynthesis

1. Potassium transport out via proton antiport
   Potassium [cytosol] + H+ [extracellular space] => H+ [cytosol] + Potassium [extracellular space]
   Genes: WP_069850582.1 or WP_069852243.1 or WP_069852248.1 or WP_069852250.1 or WP_069852252.1 or WP_069852254.1
2. Nitrite transport, extracellular
   Nitrite [cytosol] => Nitrite [extracellular space]
   Genes: WP_069848148.1
Subsystem: Channel-type facilitator

1. Laminaribiase
   H2O + Laminaribiose => 2 D-Glucose  (cytosol)
   Genes: WP_069850696.1 or WP_084643065.1
2. Laminarinase (extracellular)
   14 H2O + Laminarin (n=30 repeat units, beta -1,3 glc) => 15 Laminaribiose  (extracellular space)
   Genes: WP_069849188.1
Subsystem: Laminarine Metabolism

1. Myo Inositol 1 phosphate synthase, EC 5.5.1.4
   D-Glucose 6-phosphate => 1D-myo-Inositol 1-phosphate  (cytosol)
   Genes: WP_069849150.1 or WP_069852993.1
Subsystem: Inositol phosphate metabolism

1. Methylmalonate-semialdehyde dehydrogenase (propanol), EC 1.2.1.87
   CoA + NAD+ + Propanal <=> H+ + NADH + Propanoyl-CoA  (cytosol)
Subsystem: 1 2 Propanediol Catabolism

1. Mannitol dehydrogenase (fructose), EC 1.1.1.67
   NAD+ + D-Mannitol => D-Fructose + H+ + NADH  (cytosol)
   Genes: WP_069853929.1
2. Mannitol dehydrogenase, EC 1.1.1.255
   NAD+ + D-Mannitol <=> H+ + D-Mannose + NADH  (cytosol)
   Genes: WP_069853929.1
Subsystem: Mannitol Metabolism

1. MOTS
   Maltoheptaose => Maltooligosyltrehalose  (cytosol)
   Genes: WP_069850555.1
2. MOTH
   H2O + Maltooligosyltrehalose => Maltopentaose + Trehalose  (cytosol)
   Genes: WP_084643198.1
Subsystem: Sugar Metabolism

1. Nicotinate-mononucleotide adenylyltransferase, EC 6.3.5.1
   ATP + Deamino-NAD+ + L-Glutamine + H2O => AMP + L-Glutamate + H+ + NAD+ + Diphosphate  (cytosol)
   Genes: WP_069851684.1
Subsystem: NAD Metabolism

1. NAPRTase, EC 2.4.2.11
   H+ + Nicotinate + 5-Phospho-alpha-D-ribose 1-diphosphate => Nicotinate D-ribonucleotide + Diphosphate  (cytosol)
   Genes: WP_069847351.1
Subsystem: Nicotinate and nicotinamide metabolism

1. Ammomnium proton dissociation
   H+ + Ammonia <=> Ammonium  (cytosol)
   Genes: none (spontaneous)
Subsystem: Other

1. Nucleoside-triphosphatase (ATP), EC 3.6.4.9
   ATP + H2O => ADP + H+ + Phosphate  (cytosol)
   Genes: WP_069852013.1 or WP_069852907.1 or WP_069853599.1
2. ATP maintenance requirement, EC 3.6.1.15, 3.6.1.3, 3.6.1.5
   ATP + H2O => ADP + H+ + Phosphate  (cytosol)
   Genes: none (spontaneous)
Subsystem: Biomass and maintenance functions

1. Oxalate decarboxylase, EC 4.1.1.2
   H+ + Oxalate => CO2 + Formate  (cytosol)
Subsystem: Photorespiration/Glyoxylate Degredation

1. Pyruvate dehydrogenase (lipoamide), EC 1.2.4.1
   H+ + Pyruvate + Lipoamide => CO2 + S-Acetyldihydrolipoamide  (cytosol)
   Genes: WP_069847326.1 or (WP_069852981.1 and WP_084643490.1)
2. Pyruvate dehydrogenase (dihydrolipoamide) reversible, EC 2.3.1.12
   CoA + S-Acetyldihydrolipoamide <=> Acetyl-CoA + Dihydrolipoamide  (cytosol)
Subsystem: Gluconeogenesis

1. Polyphosphate kinase
   ATP + Diphosphate => ADP + Inorganic triphosphate  (cytosol)
   Genes: WP_084643355.1
Subsystem: Respiration

1. 4'-Phosphopantothenate:L-cysteine ligase, EC 6.3.2.5
   D-4'-Phosphopantothenate + ATP + L-Cysteine => N-((R)-4-Phosphopantothenoyl)-L-cysteine + AMP + H+ + Diphosphate  (cytosol)
   Genes: WP_069848757.1
Subsystem: CoA Biosynthesis

1. Pyridoxine oxidase, EC 1.4.3.5
   O2 + Pyridoxine => Hydrogen peroxide + Pyridoxal  (cytosol)
   Genes: WP_069852579.1
Subsystem: Vitamin B6 metabolism

1. Pyridoxal oxidase, EC 1.4.3.5
   2 Hydrogen peroxide + Pyridoxamine => 2 H2O + Ammonium + 0.5 O2 + Pyridoxal  (cytosol)
   Genes: WP_069852579.1
Subsystem: Pyridoxine Metabolism

1. Raffinose hydrolase, EC 3.2.1.26
   H2O + Raffinose => D-Fructose + Melibiose  (periplasm)
Subsystem: Alternate Carbon source

1. Sulfate adenylyltransferase, EC 2.7.7.4
   ATP + H+ + Sulfate => Adenosine 5'-phosphosulfate + Diphosphate  (cytosol)
   Genes: WP_069851524.1 and WP_084643327.1
Subsystem: Nucleotides

1. D sorbitol transport in via proton symport
   H+ [extracellular space] + D-Sorbitol [extracellular space] => H+ [cytosol] + D-Sorbitol [cytosol]
Subsystem: Secondary transporters

1. SHCHCS
   Isochorismate + Succinic semialdehyde => 2-Succinyl-6-hydroxy-2,4-cyclohexadiene-1-carboxylate + Pyruvate  (cytosol)
   Genes: WP_069846281.1
2. SHCHF2
   Fe2+ + Sirohydrochlorin 2 => 2 H+ + Siroheme  (cytosol)
   Genes: WP_069848107.1
Subsystem: Cofactor Metabolism

1. Succinyl-coA reductase (NADPH), EC 1.2.1.76
   H+ + NADPH + Succinyl-CoA <=> CoA + NADP+ + Succinic semialdehyde  (cytosol)
   Genes: WP_069848611.1
Subsystem: Oxidoreduction of electron transfer metabolites

1. Hydrogen peroxide reductase (thioredoxin), EC 1.11.1.16
   Hydrogen peroxide + Reduced thioredoxin => 2 H2O + Oxidized thioredoxin  (cytosol)
   Genes: (WP_069847372.1 and WP_069849894.1) or (WP_069847372.1 and WP_069853071.1)
Subsystem: Cofactor and Prosthetic Group Metabolism

1. Tryptophan transaminase, EC 2.6.1.27
   2-Oxoglutarate + L-Tryptophan <=> L-Glutamate + Indolepyruvate  (cytosol)
   Genes: WP_069850340.1 or WP_069853077.1 or WP_084643099.1
Subsystem: Tryptophan metabolism